AGORA2 Bacteroides faecis ERR1204043: Cholesterol metabolism
Organism: Bacteroides faecis ERR1204043
4 reactions and 3 genes.

1. Dimethylallyltranstransferase (DMATT), EC 2.5.1.1
   Dimethylallyl diphosphate + Isopentenyl diphosphate => Geranyl diphosphate + Diphosphate  (cytosol)
   Genes: unknown genes and ERR1204043.contigs.RAST.CDS.5022 and unknown gene

2. Geranyltranstransferase (GRTT), EC 2.5.1.10
   Geranyl diphosphate + Isopentenyl diphosphate => Farnesyl diphosphate + Diphosphate  (cytosol)
   Genes: unknown genes and ERR1204043.contigs.RAST.CDS.5022

3. Farnesyltranstransferase (FRTT), EC 2.5.1.29
   Farnesyl diphosphate + Isopentenyl diphosphate => 2-trans,6-trans,10-trans-geranylgeranyl diphosphate(3-) + Diphosphate  (cytosol)
   Genes: ERR1204043.contigs.RAST.CDS.5022

4. Farnesyltranstransferase (Trans, Trans, Cis-Geranylgeranyl Diphosphate-Generating) (FT), EC 2.5.1.-
   Farnesyl diphosphate + Isopentenyl diphosphate => Diphosphate + trans,trans,cis-Geranylgeranyl diphosphate  (cytosol)
   Genes: ERR1204043.contigs.RAST.CDS.5264 or ERR1204043.contigs.RAST.CDS.1610

Genes: ERR1204043.contigs.RAST.CDS.5022, ERR1204043.contigs.RAST.CDS.5264, ERR1204043.contigs.RAST.CDS.1610